# ranitidine pharmacodynamics pathway

Organism: Chlorocebus sabaeus
Source: Rat Genome Database Pathway Ontology annotations
Evidence codes: ISO sequence orthology

The pathway of ranitidine-target interaction and of the biochemical or physiological responses to drug. The drug is a specific antagonist H2 receptor and it is used for the treatment of various acid disorders. Genetic variations can cause differences in the response of the organism to the drug.

Genes annotated directly: ISO from SMPDB (11):
- CCKBR (cholecystokinin B receptor)
- CA1 (carbonic anhydrase 1)
- CHRM3 (cholinergic receptor muscarinic 3)
- HRH2 (histamine receptor H2)
- ATP4A (ATPase H+/K+ transporting subunit alpha)
- GAST (gastrin)
- SLC26A3 (solute carrier family 26 member 3)
- SST (somatostatin)
- ATP4B (ATPase H+/K+ transporting subunit beta)
- CLIC2 (CLIC family member 2)
- SSTR4 (somatostatin receptor 4)

Identifier: PW:0001845
Parent terms: is a ranitidine drug pathway
